One subsystem of EMBL GEMs Gordonia bronchialis DSM 43247, a genome-scale metabolic model of Gordonia bronchialis DSM 43247: 3 reactions and 5 genes.
The model file names no subsystems; reactions are grouped by the subsystem or pathway that their identifiers have in BiGG, VMH, KEGG or MetaCyc, so a group may be only a fragment of its pathway.

reaction | equation | compartment | EC | gene rule | PMID
R R  butanediol dehydrogenase | NAD+ + R R 2 3 Butanediol ⇌ H+ + NADH + R Acetoin | cytosol | 1.1.1.4 | WP_012835324.1 | -
Acetoin dehydrogenase | NAD+ + R Acetoin → H+ + NADH + Diacetyl | cytosol | 1.1.1.303 | WP_012835971.1 | -
HCO3 equilibration reaction | CO2 + H2O ⇌ H+ + Bicarbonate | cytosol | 4.2.1.1 | WP_012832855.1 or WP_012833546.1 or WP_012835004.1 (can also be spontaneous) | -

Subsystem: Butanoate metabolism